A KEGG organism pathway
Organism: Streptomyces aureoverticillatus (Prokaryotes > Bacteria > Actinomycetota > Streptomyces)
Projected from a reference pathway through KEGG orthologs, so not all of it need apply to this organism.

## Reaction sequence 1
1) D-Glyceraldehyde 3-phosphate + Pyruvate <=> 1-Deoxy-D-xylulose 5-phosphate. Pyruvate + D-Glyceraldehyde 3-phosphate <=> 1-Deoxy-D-xylulose 5-phosphate + CO2 (R05636, EC 2.2.1.7). Catalysed by 1-deoxy-D-xylulose-5-phosphate synthase: dxs (G3H79_04575), dxs (G3H79_07845).
2) 1-Deoxy-D-xylulose 5-phosphate => 2-C-Methyl-D-erythritol 4-phosphate. 2-C-Methyl-D-erythritol 4-phosphate + NADP+ <=> 1-Deoxy-D-xylulose 5-phosphate + NADPH + H+ (R05688, EC 1.1.1.267). Catalysed by 1-deoxy-D-xylulose-5-phosphate reductoisomerase: G3H79_09390.
3) 2-C-Methyl-D-erythritol 4-phosphate => 4-(Cytidine 5'-diphospho)-2-C-methyl-D-erythritol. 2-C-Methyl-D-erythritol 4-phosphate + CTP <=> 4-(Cytidine 5'-diphospho)-2-C-methyl-D-erythritol + Diphosphate (R05633, EC 2.7.7.60). Catalysed by 2-C-methyl-D-erythritol 4-phosphate cytidylyltransferase: G3H79_20085.
4) 4-(Cytidine 5'-diphospho)-2-C-methyl-D-erythritol => 2-Phospho-4-(cytidine 5'-diphospho)-2-C-methyl-D-erythritol. 4-(Cytidine 5'-diphospho)-2-C-methyl-D-erythritol + ATP <=> 2-Phospho-4-(cytidine 5'-diphospho)-2-C-methyl-D-erythritol + ADP (R05634, EC 2.7.1.148). Catalysed by 4-diphosphocytidyl-2-C-methyl-D-erythritol kinase: G3H79_21745.
5) 2-Phospho-4-(cytidine 5'-diphospho)-2-C-methyl-D-erythritol => 2-C-Methyl-D-erythritol 2,4-cyclodiphosphate. 2-Phospho-4-(cytidine 5'-diphospho)-2-C-methyl-D-erythritol <=> 2-C-Methyl-D-erythritol 2,4-cyclodiphosphate + CMP (R05637, EC 4.6.1.12). Catalysed by 2-C-methyl-D-erythritol 2,4-cyclodiphosphate synthase: G3H79_20090.
6) 2-C-Methyl-D-erythritol 2,4-cyclodiphosphate => 1-Hydroxy-2-methyl-2-butenyl 4-diphosphate. 2-C-Methyl-D-erythritol 2,4-cyclodiphosphate + 2 Reduced ferredoxin <=> 1-Hydroxy-2-methyl-2-butenyl 4-diphosphate + H2O + 2 Oxidized ferredoxin (R08689, EC 1.17.7.1). Catalysed by (E)-4-hydroxy-3-methylbut-2-enyl-diphosphate synthase: ispG (G3H79_04580), ispG (G3H79_09380). Alternatively: 1-Hydroxy-2-methyl-2-butenyl 4-diphosphate + H2O + Oxidized flavodoxin <=> 2-C-Methyl-D-erythritol 2,4-cyclodiphosphate + Reduced flavodoxin (R10859, EC 1.17.7.3). Catalysed by (E)-4-hydroxy-3-methylbut-2-enyl-diphosphate synthase: ispG.
7) 1-Hydroxy-2-methyl-2-butenyl 4-diphosphate => Isopentenyl diphosphate. 1-Hydroxy-2-methyl-2-butenyl 4-diphosphate + 2 Reduced ferredoxin + 2 H+ <=> Isopentenyl diphosphate + 2 Oxidized ferredoxin + H2O (R05884, EC 1.17.7.4). Catalysed by 4-hydroxy-3-methylbut-2-en-1-yl diphosphate reductase: G3H79_12505.
8) Isopentenyl diphosphate <=> Dimethylallyl diphosphate (R01123, EC 5.3.3.2). Catalysed by isopentenyl-diphosphate Delta-isomerase: idi (G3H79_04670).

## Reaction sequence 2
1) Dimethylallyl diphosphate + Isopentenyl diphosphate => Geranyl diphosphate. Dimethylallyl diphosphate + Isopentenyl diphosphate <=> Diphosphate + Geranyl diphosphate (R01658, EC 2.5.1.1). Catalysed by geranylgeranyl diphosphate synthase, type I: G3H79_04600, G3H79_11580, G3H79_26540, G3H79_33755.
2) Geranyl diphosphate + Isopentenyl diphosphate => trans,trans-Farnesyl diphosphate. Geranyl diphosphate + Isopentenyl diphosphate <=> Diphosphate + trans,trans-Farnesyl diphosphate (R02003, EC 2.5.1.10). Catalysed by geranylgeranyl diphosphate synthase, type I: G3H79_04600, G3H79_11580, G3H79_26540, G3H79_33755.
3) trans,trans-Farnesyl diphosphate + Isopentenyl diphosphate => Geranylgeranyl diphosphate. trans,trans-Farnesyl diphosphate + Isopentenyl diphosphate <=> Diphosphate + Geranylgeranyl diphosphate (R02061, EC 2.5.1.29). Catalysed by geranylgeranyl diphosphate synthase, type I: G3H79_04600, G3H79_11580, G3H79_26540, G3H79_33755.

## Further reactions
  Acetyl-CoA <=> Acetoacetyl-CoA. 2 Acetyl-CoA <=> CoA + Acetoacetyl-CoA (R00238, EC 2.3.1.16, 2.3.1.9). Catalysed by acetyl-CoA C-acetyltransferase: G3H79_04770, G3H79_05005, G3H79_11005, G3H79_22065, G3H79_26270, G3H79_34990.
  trans-Anhydromevalonate 5-phosphate => Isopentenyl phosphate. trans-Anhydromevalonate 5-phosphate <=> Isopentenyl phosphate + CO2 (R12895, EC 4.1.1.126). Catalysed by flavin prenyltransferase: G3H79_15435.
  Geranyl diphosphate + Isopentenyl diphosphate => 2-cis,6-trans-Farnesyl diphosphate. Geranyl diphosphate + Isopentenyl diphosphate <=> 2-cis,6-trans-Farnesyl diphosphate + Diphosphate (R08528, EC 2.5.1.68). Catalysed by short-chain Z-isoprenyl diphosphate synthase: G3H79_12635.
  1-Hydroxy-2-methyl-2-butenyl 4-diphosphate => Dimethylallyl diphosphate. Dimethylallyl diphosphate + 2 Oxidized ferredoxin + H2O <=> 1-Hydroxy-2-methyl-2-butenyl 4-diphosphate + 2 Reduced ferredoxin + 2 H+ (R08210, EC 1.17.7.4). Catalysed by 4-hydroxy-3-methylbut-2-en-1-yl diphosphate reductase: G3H79_12505.
  trans,trans-Farnesyl diphosphate => di-trans,poly-cis-Undecaprenyl diphosphate. trans,trans-Farnesyl diphosphate + 8 Isopentenyl diphosphate <=> di-trans,poly-cis-Undecaprenyl diphosphate + 8 Diphosphate (R06447, EC 2.5.1.31). Catalysed by undecaprenyl diphosphate synthase: G3H79_25455.

Name of this pathway: Terpenoid backbone biosynthesis - Streptomyces aureoverticillatus
KEGG pathway saov00900
Class: Metabolism > Metabolism of terpenoids and polyketides

Terpenoids, also known as isoprenoids, are a large class of natural products consisting of isoprene (C5) units. There are two biosynthetic pathways, the mevalonate pathway and the non-mevalonate pathway or the MEP/DOXP pathway, for the terpenoid building blocks: isopentenyl diphosphate (IPP) and dimethylallyl diphosphate (DMAPP). The action of prenyltransferases then generates higher-order building blocks: geranyl diphosphate (GPP), farsenyl diphosphate (FPP), and geranylgeranyl diphosphate (GGPP), which are the precursors of monoterpenoids (C10), sesquiterpenoids (C15), and diterpenoids (C20), respectively. Condensation of these building blocks gives rise to the precursors of sterols (C30) and carotenoids (C40). The MEP/DOXP pathway is absent in higher animals and fungi, but in green plants the MEP/DOXP and mevalonate pathways co-exist in separate cellular compartments. The MEP/DOXP pathway, operating in the plastids, is responsible for the formation of essential oil monoterpenes and linalyl acetate, some sesquiterpenes, diterpenes, and carotenoids and phytol. The mevalonate pathway, operating in the cytosol, gives rise to triterpenes, sterols, and most sesquiterpenes.

## Modules complete in this genome
  C10-C20 isoprenoid biosynthesis, bacteria (M00364)
  C10-C20 isoprenoid biosynthesis, archaea (M00365)
  C5 isoprenoid biosynthesis, non-mevalonate pathway (M00096)
